# Base excision repair - Bacteroides xylanisolvens
KEGG pathway bxy03410
Organism: Bacteroides xylanisolvens (Prokaryotes > Bacteria > Bacteroidota > Bacteroides)
Derived from the reference map by orthology, which does not show that the pathway is active here.
Class: Genetic Information Processing > Replication and repair

Base excision repair (BER) is the predominant DNA damage repair pathway for the processing of small base lesions, derived from oxidation and alkylation damages. BER is normally defined as DNA repair initiated by lesion-specific DNA glycosylases and completed by either of the two sub-pathways: short-patch BER where only one nucleotide is replaced and long-patch BER where 2-13 nucleotides are replaced. Each sub-pathway of BER relies on the formation of protein complexes that assemble at the site of the DNA lesion and facilitate repair in a coordinated fashion. This process of complex formation appears to provide an increase in specificity and efficiency to the BER pathway, thereby facilitating the maintenance of genome integrity by preventing the accumulation of highly toxic repair intermediates.

Genes:
BXY_02010: exodeoxyribonuclease III [K01142; EC 3.1.11.2]
BXY_37580: Endonuclease IV [K01151; EC 3.1.21.2]
BXY_04740: DNA ligase, NAD-dependent [K01972; EC 6.5.1.2]
BXY_23900: DNA polymerase I [K02335; EC 2.7.7.7]
BXY_45160: A/G-specific DNA-adenine glycosylase [K03575; EC 3.2.2.31]
BXY_11570: Uracil-DNA glycosylase [K03648; EC 3.2.2.27]
BXY_30510: single-stranded-DNA-specific exonuclease [K07462; EC 3.1.-.-]
BXY_46710: DNA-(apurinic or apyrimidinic site) lyase/endonuclease III [K10773; EC 3.2.2.-, 4.2.99.18]
